AGORA2 Collinsella aerofaciens ERR1022300: Pentose and glucuronate interconversions
Organism: Collinsella aerofaciens ERR1022300
4 reactions and 3 genes.

- 2-Dehydro-3-deoxy-D-gluconate + ATP → 2-Dehydro-3-deoxy-D-gluconate 6-phosphate + ADP + proton in the cytosol. 2-dehydro-3-deoxygluconokinase (EC 2.7.1.178, 2.7.1.45), encoded by ERR1022300.contigs.RAST.CDS.1442.
- D-glucuronate ⇌ D-Fructuronate in the cytosol. glucuronate isomerase (D-glucuronate) (EC 5.3.1.12), encoded by ERR1022300.contigs.RAST.CDS.1471.
- D-Galacturonate ⇌ D-Tagaturonate in the cytosol. glucuronate isomerase (D-galacturonate) (EC 5.3.1.12), encoded by ERR1022300.contigs.RAST.CDS.1471.
- D-Altronate + Nicotinamide adenine dinucleotide ⇌ proton + Nicotinamide adenine dinucleotide - reduced + D-Tagaturonate in the cytosol. tagaturonate reductase (EC 1.1.1.58), encoded by ERR1022300.contigs.RAST.CDS.1470.

Genes: ERR1022300.contigs.RAST.CDS.1442, ERR1022300.contigs.RAST.CDS.1471, ERR1022300.contigs.RAST.CDS.1470